# Pyruvate metabolism - Stenotrophomonas aracearum
KEGG pathway sarc00620
Organism: Stenotrophomonas aracearum (Prokaryotes > Bacteria > other Gammaproteobacteria > Stenotrophomonas)
Genes are placed on KEGG's reference pathway by orthology. The organism may not use every step.
Only part of this genome's gene assignments is listed here.
Class: Metabolism > Carbohydrate metabolism

## Pyruvate oxidation, pyruvate => acetyl-CoA (module M00307, complete in this genome)
1. Pyruvate + Thiamin diphosphate => 2-(alpha-Hydroxyethyl)thiamine diphosphate. Pyruvate + Thiamin diphosphate <=> 2-(alpha-Hydroxyethyl)thiamine diphosphate + CO2 (R00014, EC 1.2.4.1). Catalysed by pyruvate dehydrogenase E1 component: aceE (PDM28_02295).
2. 2-(alpha-Hydroxyethyl)thiamine diphosphate + Enzyme N6-(lipoyl)lysine <=> [Dihydrolipoyllysine-residue acetyltransferase] S-acetyldihydrolipoyllysine + Thiamin diphosphate (R03270, EC 1.2.4.1). Catalysed by pyruvate dehydrogenase E1 component: aceE.
3. [Dihydrolipoyllysine-residue acetyltransferase] S-acetyldihydrolipoyllysine <=> Acetyl-CoA + Enzyme N6-(dihydrolipoyl)lysine. Acetyl-CoA + Enzyme N6-(dihydrolipoyl)lysine <=> CoA + [Dihydrolipoyllysine-residue acetyltransferase] S-acetyldihydrolipoyllysine (R02569, EC 2.3.1.12). Catalysed by pyruvate dehydrogenase E2 component (dihydrolipoyllysine-residue acetyltransferase): aceF (PDM28_16495).
  Alternative to steps 1-3: Pyruvate => Acetyl-CoA. Pyruvate + CoA + NAD+ <=> Acetyl-CoA + CO2 + NADH + H+ (R00209, EC 1.2.1.104). Catalysed by pyruvate dehydrogenase E1 component: aceE; dihydrolipoyl dehydrogenase: lpdA (PDM28_09370), lpdA (PDM28_12140), lpdA (PDM28_16485); pyruvate dehydrogenase E2 component (dihydrolipoyllysine-residue acetyltransferase): aceF.
4. Enzyme N6-(dihydrolipoyl)lysine <=> Enzyme N6-(lipoyl)lysine. Enzyme N6-(dihydrolipoyl)lysine + NAD+ <=> Enzyme N6-(lipoyl)lysine + NADH + H+ (R07618, EC 1.8.1.4). Catalysed by dihydrolipoyl dehydrogenase: lpdA.

## Further reactions
  Phosphoenolpyruvate => Oxaloacetate. Orthophosphate + Oxaloacetate <=> H2O + Phosphoenolpyruvate + CO2 (R00345, EC 4.1.1.31). Catalysed by phosphoenolpyruvate carboxylase: ppc (PDM28_03450).
  Pyruvate <=> Phosphoenolpyruvate. ATP + Pyruvate + H2O <=> AMP + Phosphoenolpyruvate + Orthophosphate (R00199, EC 2.7.9.2). Catalysed by pyruvate, water dikinase: ppsA (PDM28_11145).
  Phosphoenolpyruvate => Pyruvate. ATP + Pyruvate <=> ADP + Phosphoenolpyruvate (R00200, EC 2.7.1.40). Catalysed by pyruvate kinase: pyk (PDM28_15090).
  Acetate <=> Acetyl adenylate. ATP + Acetate <=> Diphosphate + Acetyl adenylate (R00316, EC 6.2.1.1). Catalysed by acetyl-CoA synthetase: acs (PDM28_18860).
  Acetyl adenylate <=> Acetyl-CoA. Acetyl adenylate + CoA <=> AMP + Acetyl-CoA (R00236, EC 6.2.1.1). Catalysed by acetyl-CoA synthetase: acs.
  Acetyl-CoA => (S)-Malate. (S)-Malate + CoA <=> Acetyl-CoA + H2O + Glyoxylate (R00472, EC 2.3.3.9). Catalysed by malate synthase: aceB (PDM28_01315).
  Acetyl-CoA => Malonyl-CoA. ATP + Acetyl-CoA + HCO3- <=> ADP + Orthophosphate + Malonyl-CoA (R00742, EC 6.4.1.2). Catalysed by acetyl-CoA carboxylase, biotin carboxylase subunit: accC (PDM28_17170); acetyl-CoA carboxylase carboxyl transferase subunit beta: accD (PDM28_13210); acetyl-CoA carboxylase biotin carboxyl carrier protein: accB (PDM28_17165).
  Phosphoenolpyruvate => Pyruvate. Nucleoside triphosphate + Pyruvate <=> NDP + Phosphoenolpyruvate (R02320, EC 2.7.1.40). Catalysed by pyruvate kinase: pyk.
  (S)-Malate <=> Oxaloacetate. (S)-Malate + FAD <=> Oxaloacetate + FADH2 (R01257, EC 1.1.5.4). Catalysed by malate dehydrogenase (quinone): mqo (PDM28_05645).
  (S)-Lactate => Pyruvate. (S)-Lactate + 2 Ferricytochrome c <=> Pyruvate + 2 Ferrocytochrome c + 2 H+ (R00196, EC 1.1.2.3). Catalysed by L-lactate dehydrogenase (cytochrome): lldD (PDM28_10830).
  Ethanol <=> Acetaldehyde. Ethanol + NADP+ <=> Acetaldehyde + NADPH + H+ (R00746, EC 1.1.1.2). Catalysed by alcohol dehydrogenase (NADP+): PDM28_15910.
  (R)-S-Lactoylglutathione => (R)-Lactate. (R)-S-Lactoylglutathione + H2O <=> Glutathione + (R)-Lactate (R01736, EC 3.1.2.6). Catalysed by hydroxyacylglutathione hydrolase: gloB (PDM28_04425).
  (R)-S-Lactoylglutathione <=> Methylglyoxal. (R)-S-Lactoylglutathione <=> Glutathione + Methylglyoxal (R02530, EC 4.4.1.5). Catalysed by lactoylglutathione lyase: gloA (PDM28_16355).

## Modules complete in this genome
  Pyruvate oxidation, pyruvate => acetyl-CoA (M00307)
